MapMan bin: Chromatin organisation > post-translational histone modification > histone lysine methylation > histone methylation reader activities > histone H3K9 methylation reader (AGDP1)
Species: Petunia axillaris
Database: MapMan bin assignment (PLAZA 5.0)
Identifier: 12.3.3.9.1
Parent bin: Chromatin organisation > post-translational histone modification > histone lysine methylation > histone methylation reader activities

Genes assigned to this bin (2):
- Peaxi162Scf00228g00737
- Peaxi162Scf00357g00724
